712710.42 (emmamglass/ProbioticsAndWomensHealth): Exchange and demand reactions
Organism: Tannerella serpentiformis
50 reactions.

Boundary reactions, extracellular, both ways: Cl-; Nitrite; Pyridoxol; Inosine; L-Glutamate; Thiamin; Riboflavin; Na+; K+; Mg; Citrulline; L-Tyrosine; PAN; L-Proline; Nicotinamide; Phosphate; D-Fructose; H2O; L-Tryptophan; BIOT; L-Histidine; Ca2+; L-Methionine; N2; Nitrate; Trithionate; Co2+; L-Leucine; Mn2+; Folate; L-Phenylalanine; Deoxyuridine; Fe2+; H+; Ubiquinol-8; D-mannose-6-phosphate; L-Alanine; L-Arginine; L-Asparagine; L-Aspartate; L-Cysteine; L-Glutamine; Glycine; L-Isoleucine; L-Lysine; L-Serine; L-Threonine; L-Valine; D-Glucose.

Boundary reactions, cytosol, leaves the system: Biomass.